Organism: Flavobacterium zepuense. Proteins placed by automatic annotation (unreviewed entries).

Sub-pathway: L-valine from pyruvate
Step 1 of 4: acetolactate synthase (EC 2.2.1.6). Genes: ilvB (FMM05_14115, A0A552UYK6), ilvN (FMM05_14120, A0A552UYK9)
  2 pyruvate + H(+) = (2S)-2-acetolactate + CO2 [RHEA:25249]
Step 3 of 4: dihydroxy-acid dehydratase (EC 4.2.1.9). Genes: ilvD (FMM05_14110, A0A552UYM1)
  (2R,3R)-2,3-dihydroxy-3-methylpentanoate = (S)-3-methyl-2-oxopentanoate + H2O [RHEA:27694]
  (2R)-2,3-dihydroxy-3-methylbutanoate = 3-methyl-2-oxobutanoate + H2O [RHEA:24809]
Step 4 of 4: branched-chain-amino-acid transaminase (EC 2.6.1.42). Genes: FMM05_15395 (A0A552UXY1), ilvE (FMM05_14105, A0A552UYK5), ilvE (FMM05_06770, A0A552V623)
  L-leucine + 2-oxoglutarate = 4-methyl-2-oxopentanoate + L-glutamate [RHEA:18321]
  L-isoleucine + 2-oxoglutarate = (S)-3-methyl-2-oxopentanoate + L-glutamate [RHEA:24801]
  L-valine + 2-oxoglutarate = 3-methyl-2-oxobutanoate + L-glutamate [RHEA:24813]

Not placed at a step:
Other members. Genes: ilvC (FMM05_14125, A0A552UYM8)

Pathway: L-valine biosynthesis (amino-acid biosynthesis) in Flavobacterium zepuense.
